One subsystem of 335286.3 (emmamglass/ProbioticsAndWomensHealth), a genome-scale metabolic model of Brucella oryzae: 5 reactions and 8 genes.
The model file names no subsystems; reactions are grouped by the subsystem or pathway that their identifiers have in BiGG, VMH, KEGG or MetaCyc, so a group may be only a fragment of its pathway.
Identifiers like oan:Oant_4407 are KEGG genes, often of other species, which seem to stand in for this genome's matching genes.

- L-3-Cyanoalanine + L-Glutamate ⇌ gamma-Glutamyl-beta-cyanoalanine + H2O in the cytosol. (5-Glutamyl)-peptide:amino-acid 5-glutamyltransferase (EC 2.3.2.2), encoded by oan:Oant_4407 or roo:G5S37_31785.
- alpha-Aminopropiononitrile + 2 H2O + H+ ⇌ NH3 + D-Alanine in the cytosol. alpha-Aminopropiononitrile aminohydrolase (EC 3.5.5.1), encoded by pse:NH8B_1273 or mes:Meso_0079.
- 4-Amino-4-cyanobutanoic acid + 2 H2O ⇌ NH3 + D-Glutamate in the cytosol. gamma-Amino-gamma-cyanobutanoate aminohydrolase (EC 3.5.5.1), encoded by pse:NH8B_1273 or mes:Meso_0079.
- H2O + (R)-Prunasin ⇌ Mandelonitrile + ALPHA-D-GLUCOSE in the cytosol. (R)-Prunasin beta-D-glucohydrolase (EC 3.2.1.118), encoded by now:GBF35_11770 or oan:Oant_2765 or lxy:O159_27230 or noa:BKM31_32915.
- (R)-Prunasin + ALPHA-D-GLUCOSE ⇌ (R)-Amygdalin + H2O in the cytosol. amygdalin beta-glucosidase (EC 3.2.1.117), encoded by now:GBF35_11770 or oan:Oant_2765 or lxy:O159_27230 or noa:BKM31_32915.

Subsystem: Cyanoamino acid metabolism